Chorismate biosynthesis in Vibrio comitans NBRC 102076

Class: Metabolic intermediate biosynthesis. Proteins placed by automatic annotation (unreviewed entries).

Sub-pathway: chorismate from D-erythrose 4-phosphate and phosphoenolpyruvate
Step 1 of 7: 3-deoxy-7-phosphoheptulonate synthase (EC 2.5.1.54). Genes: VCO01S_12820 (A0A4Y3IKN1), VCO01S_14520 (A0A4Y3IL54), VCO01S_20930 (A0A4Y3IQ83)
  D-erythrose 4-phosphate + phosphoenolpyruvate + H2O = 7-phospho-2-dehydro-3-deoxy-D-arabino-heptonate + phosphate [RHEA:14717]
Step 2 of 7: 3-dehydroquinate synthase (EC 4.2.3.4). Genes: aroB (VCO01S_26200, A0A4Y3IQF9)
  7-phospho-2-dehydro-3-deoxy-D-arabino-heptonate = 3-dehydroquinate + phosphate [RHEA:21968]
Step 3 of 7: 3-dehydroquinate dehydratase (EC 4.2.1.10). Genes: aroQ (VCO01S_33640, A0A4Y3IRI4)
  3-dehydroquinate = 3-dehydroshikimate + H2O [RHEA:21096]
Step 4 of 7: shikimate dehydrogenase (NADP(+)) (EC 1.1.1.25). Genes: aroE (VCO01S_36690, A0A4Y3IT49)
  shikimate + NADP(+) = 3-dehydroshikimate + NADPH + H(+) [RHEA:17737]
Step 5 of 7: shikimate kinase (EC 2.7.1.71). Genes: aroK (VCO01S_26190, A0A4Y3IPY1)
  shikimate + ATP = 3-phosphoshikimate + ADP + H(+) [RHEA:13121]
Step 6 of 7: 3-phosphoshikimate 1-carboxyvinyltransferase (EC 2.5.1.19). Genes: aroA (VCO01S_01460, A0A4Y3IHM3)
  3-phosphoshikimate + phosphoenolpyruvate = 5-O-(1-carboxyvinyl)-3-phosphoshikimate + phosphate [RHEA:21256]
Step 7 of 7: chorismate synthase (EC 4.2.3.5). Genes: aroC (VCO01S_29880, A0A4Y3IRX6)
  5-O-(1-carboxyvinyl)-3-phosphoshikimate = chorismate + phosphate [RHEA:21020]
